# Non-homologous end-joining - Aphidius gifuensis
KEGG pathway agif03450
Organism: Aphidius gifuensis (Eukaryotes > Animals > Insects > Hymenoptera)
Genes are placed on KEGG's reference pathway by orthology. The organism may not use every step.
Class: Genetic Information Processing > Replication and repair

Nonhomologous end joining (NHEJ) eliminates DNA double-strand breaks (DSBs) by direct ligation. NHEJ involves binding of the KU heterodimer to double-stranded DNA ends, recruitment of DNA-PKcs (MRX complex in yeast), processing of ends, and recruitment of the DNA ligase IV (LIG4)-XRCC4 complex, which brings about ligation. A recent study shows that bacteria accomplish NHEJ using just two proteins (Ku and DNA ligase), whereas eukaryotes require many factors. NHEJ repairs DSBs at all stages of the cell cycle, bringing about the ligation of two DNA DSBs without the need for sequence homology, and so is error-prone.

## Genes
- 122857776: ATP-dependent DNA helicase 2 subunit 1-like [K10884]
- 122847618: X-ray repair cross-complementing protein 5-like [K10885]
- 122856475: DNA-dependent protein kinase catalytic subunit-like [K06642; EC 2.7.11.1]
- 122848555: uncharacterized protein LOC122848555 [K10980]
- rad50 (122856954): DNA repair protein RAD50 isoform X1 [K10866; EC 3.6.-.-]
- mre11 (122848956): double-strand break repair protein MRE11-like [K10865]
- Fen1 (122861108): flap endonuclease 1 [K04799; EC 3.1.-.-]
